EMBL GEMs Acidovorax avenae subsp avenae ATCC 19860: Transport, extracellular
Organism: Acidovorax avenae subsp avenae ATCC 19860
33 reactions and 21 genes.
The model file names no subsystems; reactions are grouped by the subsystem or pathway that their identifiers have in BiGG, VMH, KEGG or MetaCyc, so a group may be only a fragment of its pathway.

reaction | equation | compartment | EC | gene rule | PMID
ACACt2: Acetoacetate transport via proton symport | Acetoacetate [extracellular space] + H+ [extracellular space] <=> Acetoacetate [cytosol] + H+ [cytosol] | several | - | WP_013596205.1 | -
ACALDt: Acetaldehyde reversible transport | Acetaldehyde [extracellular space] <=> Acetaldehyde [cytosol] | several | - | none (spontaneous) | -
AKGt2r: 2 oxoglutarate reversible transport via symport | 2-Oxoglutarate [extracellular space] + H+ [extracellular space] <=> 2-Oxoglutarate [cytosol] + H+ [cytosol] | several | - | WP_041828655.1 | -
ALAt2r: L alanine reversible transport via proton symport | L-Alanine [extracellular space] + H+ [extracellular space] <=> L-Alanine [cytosol] + H+ [cytosol] | several | - | WP_013595007.1 | -
ARGt5r: ARGtiDF | L-Arginine [extracellular space] <=> L-Arginine [cytosol] | several | - | WP_013594160.1 | -
ASPt2_2: Aspartate transport via proton symport (2 H) | L-Aspartate [extracellular space] + 2 H+ [extracellular space] => L-Aspartate [cytosol] + 2 H+ [cytosol] | several | - | WP_013595772.1 | -
BUTt2r: Butyrate transport via proton symport, reversible | Butyrate (n-C4:0) [extracellular space] + H+ [extracellular space] <=> Butyrate (n-C4:0) [cytosol] + H+ [cytosol] | several | - | WP_013596205.1 | -
BZt: Benzoate transport (diffusion) | Benzoate [extracellular space] <=> Benzoate [cytosol] | several | - | none (spontaneous) | -
CADVt: Lysine/Cadaverine antiporter | 1,5-Diaminopentane [cytosol] + H+ [extracellular space] + L-Lysine [extracellular space] => H+ [cytosol] + L-Lysine [cytosol] + 1,5-Diaminopentane [extracellular space] | several | - | - | -
LYSt5r: LYStiDF | L-Lysine [extracellular space] <=> L-Lysine [cytosol] | several | - | WP_013594160.1 | -
CO2t: CO2 transporter via diffusion | CO2 [extracellular space] <=> CO2 [cytosol] | several | - | none (spontaneous) | -
D_LACt2: D lactate transport via proton symport | H+ [extracellular space] + D-Lactate [extracellular space] <=> H+ [cytosol] + D-Lactate [cytosol] | several | - | WP_013595799.1 or WP_013597039.1 | -
FUMt2_2: Fumarate transport via proton symport (2 H) | Fumarate [extracellular space] + 2 H+ [extracellular space] => Fumarate [cytosol] + 2 H+ [cytosol] | several | - | WP_013595772.1 | -
GLYCLTt2r: Glycolate transport via proton symport, reversible | Glycolate [extracellular space] + H+ [extracellular space] <=> Glycolate [cytosol] + H+ [cytosol] | several | - | WP_013595799.1 or WP_013597039.1 | -
GLYt2r: Glycine reversible transport via proton symport | Glycine [extracellular space] + H+ [extracellular space] <=> Glycine [cytosol] + H+ [cytosol] | several | - | WP_013595007.1 | -
H2Ot: H2O transport via diffusion | H2O [extracellular space] <=> H2O [cytosol] | several | - | none (spontaneous) | -
H2St | Hydrogen sulfide [extracellular space] <=> Hydrogen sulfide [cytosol] | several | - | none (spontaneous) | -
Kt2r: Potassium reversible transport  via proton symport | H+ [extracellular space] + Potassium [extracellular space] => H+ [cytosol] + Potassium [cytosol] | several | - | WP_013595835.1 or WP_041829431.1 | -
LCTSt: Lactose transport via proton symport | H+ [extracellular space] + Lactose [extracellular space] <=> H+ [cytosol] + Lactose [cytosol] | several | - | - | -
L_LACt2r: L lactate reversible transport via proton symport | H+ [extracellular space] + L-Lactate [extracellular space] <=> H+ [cytosol] + L-Lactate [cytosol] | several | - | WP_013595791.1 or WP_013595799.1 or WP_013597039.1 | -
MALt2_2: Malate transport via proton symport (2 H) | 2 H+ [extracellular space] + L-Malate [extracellular space] => 2 H+ [cytosol] + L-Malate [cytosol] | several | - | WP_013595772.1 | -
NAt3_1: Sodium proton antiporter  HNA is 11 | Sodium [cytosol] + H+ [extracellular space] => H+ [cytosol] + Sodium [extracellular space] | several | - | WP_013594392.1 or WP_013594393.1 or WP_013594394.1 or WP_013594395.1 or WP_013594397.1 | -
NH4t: Ammonia reversible transport | Ammonium [extracellular space] <=> Ammonium [cytosol] | several | - | WP_013592797.1 (can also be spontaneous) | -
O2t: O2 transport  diffusion | O2 [extracellular space] <=> O2 [cytosol] | several | - | none (spontaneous) | -
ORNt: Ornithine transport via diffusion | Ornithine [extracellular space] <=> Ornithine [cytosol] | several | - | WP_013594160.1 | -
PIt2r: Phosphate reversible transport via symport | H+ [extracellular space] + Phosphate [extracellular space] <=> H+ [cytosol] + Phosphate [cytosol] | several | - | WP_013595669.1 | -
PROt2r: L proline reversible transport via proton symport | H+ [extracellular space] + L-Proline [extracellular space] <=> H+ [cytosol] + L-Proline [cytosol] | several | - | WP_013596601.1 | -
PYRt2: Pyruvate transport in via proton symport | H+ [extracellular space] + Pyruvate [extracellular space] <=> H+ [cytosol] + Pyruvate [cytosol] | several | - | WP_013595791.1 | -
SPMDt3: Spermidine transport out via proton antiport | Spermidine [cytosol] + H+ [extracellular space] => H+ [cytosol] + Spermidine [extracellular space] | several | - | WP_041829453.1 | -
XTSNt2: Xanthosine transport in via proton symport | H+ [extracellular space] + Xanthosine [extracellular space] <=> H+ [cytosol] + Xanthosine [cytosol] | several | - | - | -
CITt7: Citrate transport via succinate antiport | Succinate [cytosol] + Citrate [extracellular space] => Citrate [cytosol] + Succinate [extracellular space] | several | - | WP_013592845.1 | -
SUCCt2_2: Succinate transport via proton symport (2 H) | 2 H+ [extracellular space] + Succinate [extracellular space] => 2 H+ [cytosol] + Succinate [cytosol] | several | - | WP_013595772.1 | -
SUCCt2r: Succinate transport via proton symport | H+ [extracellular space] + Succinate [extracellular space] <=> H+ [cytosol] + Succinate [cytosol] | several | - | WP_013593478.1 | -

Genes: WP_013596205.1, WP_041828655.1, WP_013595007.1, WP_013594160.1, WP_013595772.1, WP_013592845.1, WP_013595799.1, WP_013597039.1, WP_013595835.1, WP_041829431.1, WP_013595791.1, WP_013594392.1, WP_013594393.1, WP_013594394.1, WP_013594395.1, WP_013594397.1, WP_013592797.1, WP_013595669.1, WP_013596601.1, WP_041829453.1, WP_013593478.1